# RNA polymerase - Lichenicola cladoniae
KEGG pathway lck03020
Organism: Lichenicola cladoniae (Prokaryotes > Bacteria > Alphaproteobacteria > Lichenicola)
The steps and any description are KEGG's general ones. This genome's genes are matched to them by orthology.
Class: Genetic Information Processing > Transcription

## Genes
  rpoB (HN018_05175): DNA-directed RNA polymerase subunit beta [K03043; EC 2.7.7.6]
  rpoC (HN018_05180): DNA-directed RNA polymerase subunit beta' [K03046; EC 2.7.7.6]
  HN018_05325: DNA-directed RNA polymerase subunit alpha [K03040; EC 2.7.7.6]
  HN018_09850: DNA-directed RNA polymerase subunit omega [K03060; EC 2.7.7.6]
